Pathway: Biotin metabolism - Corynebacterium epidermidicanis
KEGG pathway cei00780
Organism: Corynebacterium epidermidicanis (Prokaryotes > Bacteria > Actinomycetota > Corynebacterium)
The steps and any description are KEGG's general ones. This genome's genes are matched to them by orthology.
Class: Metabolism > Metabolism of cofactors and vitamins

[Biotin biosynthesis, pimeloyl-ACP/CoA => biotin (module M00123, complete in this genome)]
Step 1: Pimeloyl-[acyl-carrier protein] => 8-Amino-7-oxononanoate. Pimeloyl-[acyl-carrier protein] + L-Alanine <=> 8-Amino-7-oxononanoate + Acyl-carrier protein + CO2 (R10124, EC 2.3.1.47). Catalysed by 8-amino-7-oxononanoate synthase: bioF (CEPID_09090).
Step 2: New starting compound: Pimeloyl-CoA => 8-Amino-7-oxononanoate. Pimeloyl-CoA + L-Alanine <=> 8-Amino-7-oxononanoate + CoA + CO2 (R03210, EC 2.3.1.47). Catalysed by 8-amino-7-oxononanoate synthase: bioF.
Step 3: 8-Amino-7-oxononanoate => 7,8-Diaminononanoate. S-Adenosyl-L-methionine + 8-Amino-7-oxononanoate <=> S-Adenosyl-4-methylthio-2-oxobutanoate + 7,8-Diaminononanoate (R03231, EC 2.6.1.62). Catalysed by adenosylmethionine---8-amino-7-oxononanoate aminotransferase: bioA (CEPID_06000).
Step 4: 7,8-Diaminononanoate => Dethiobiotin. ATP + 7,8-Diaminononanoate + CO2 <=> ADP + Orthophosphate + Dethiobiotin (R03182, EC 6.3.3.3). Catalysed by dethiobiotin synthetase: bioD (CEPID_06005).
Step 5: Dethiobiotin => Biotin. Dethiobiotin + Sulfur donor + 2 S-Adenosyl-L-methionine + 2 e- + 2 H+ <=> Biotin + 2 L-Methionine + 2 5'-Deoxyadenosine (R01078, EC 2.8.1.6). Catalysed by biotin synthase: bioB1 (CEPID_08150).

[Further reactions]
* 3-Ketoglutaryl-[acp] methyl ester => 3-Hydroxyglutaryl-[acp] methyl ester. 3-Ketoglutaryl-[acp] methyl ester + NADPH + H+ <=> 3-Hydroxyglutaryl-[acp] methyl ester + NADP+ (R10116, EC 1.1.1.100). Catalysed by 3-oxoacyl-[acyl-carrier protein] reductase: CEPID_09160.
* 3-Ketopimeloyl-[acp] methyl ester => 3-Hydroxypimeloyl-[acp] methyl ester. 3-Ketopimeloyl-[acp] methyl ester + NADPH + H+ <=> 3-Hydroxypimeloyl-[acp] methyl ester + NADP+ (R10120, EC 1.1.1.100). Catalysed by 3-oxoacyl-[acyl-carrier protein] reductase: CEPID_09160.
* Pimelate => Pimeloyl-CoA. ATP + Pimelate + CoA <=> AMP + Diphosphate + Pimeloyl-CoA (R03209, EC 6.2.1.14). Catalysed by 6-carboxyhexanoate--CoA ligase: CEPID_09085.
* 8-Amino-7-(carboxyamino)nonanoate => Dethiobiotin. 8-Amino-7-(carboxyamino)nonanoate + ATP <=> Dethiobiotin + ADP + Orthophosphate (R12934, EC 6.3.3.3). Catalysed by dethiobiotin synthetase: bioD.
* Biotin => Biotinyl-5'-AMP. ATP + Biotin <=> Diphosphate + Biotinyl-5'-AMP (R01074, EC 6.3.4.15). Catalysed by BirA family transcriptional regulator, biotin operon repressor / biotin---[acetyl-CoA-carboxylase] ligase: CEPID_02975.
* Biotinyl-5'-AMP => Holo-[carboxylase]. Biotinyl-5'-AMP + Apo-[carboxylase] <=> AMP + Holo-[carboxylase] (R05145, EC 6.3.4.15). Catalysed by BirA family transcriptional regulator, biotin operon repressor / biotin---[acetyl-CoA-carboxylase] ligase: CEPID_02975.

[Modules complete in this genome]
* Biotin biosynthesis, pimeloyl-ACP/CoA => biotin (M00123)
* Biotin biosynthesis, BioW pathway, pimelate => pimeloyl-CoA => biotin (M00577)
